Organism: Kumtagia ephedrae. Proteins placed by automatic annotation (unreviewed entries).

Sub-pathway: 2-dehydro-3-deoxy-D-gluconate from pectin
Step 4 of 5: 5-dehydro-4-deoxy-D-glucuronate isomerase (EC 5.3.1.17). Genes: kduI (C7I84_03835, A0A2P7SQP8)
  5-dehydro-4-deoxy-D-glucuronate = 3-deoxy-D-glycero-2,5-hexodiulosonate [RHEA:23896]

Pathway: pectin degradation (glycan metabolism) in Kumtagia ephedrae.
